A KEGG organism pathway
Organism: Actinomyces radicidentis (Prokaryotes > Bacteria > Actinomycetota > Actinomyces)
Derived from the reference map by orthology, which does not show that the pathway is active here.

Reaction sequence 1
Step 1: D-Glucose 1-phosphate => dTDP-glucose. dTTP + D-Glucose 1-phosphate <=> Diphosphate + dTDP-glucose (R02328, EC 2.7.7.24). Catalysed by glucose-1-phosphate thymidylyltransferase: AXF14_01535.
Step 2: dTDP-glucose => dTDP-4-oxo-6-deoxy-D-glucose. dTDP-glucose <=> dTDP-4-oxo-6-deoxy-D-glucose + H2O (R06513, EC 4.2.1.46). Catalysed by dTDP-glucose 4,6-dehydratase: AXF14_01650.
Step 3: dTDP-4-oxo-6-deoxy-D-glucose <=> dTDP-4-dehydro-beta-L-rhamnose (R06514, EC 5.1.3.13). Catalysed by dTDP-4-dehydrorhamnose 3,5-epimerase/reductase: AXF14_01595.
Step 4: dTDP-4-dehydro-beta-L-rhamnose => dTDP-L-rhamnose. dTDP-L-rhamnose + NADP+ <=> dTDP-4-dehydro-beta-L-rhamnose + NADPH + H+ (R02777, EC 1.1.1.133). Catalysed by dTDP-4-dehydrorhamnose 3,5-epimerase/reductase: AXF14_01595.

The pathway described above: Polyketide sugar unit biosynthesis - Actinomyces radicidentis
KEGG pathway ard00523
Class: Metabolism > Metabolism of terpenoids and polyketides

Modules complete in this genome
  dTDP-L-Rha biosynthesis, Glc-1P => dTDP-L-Rha (M00793)
